Glycosaminoglycan biosynthesis - keratan sulfate - Ailuropoda melanoleuca (giant panda)
KEGG pathway aml00533
Organism: Ailuropoda melanoleuca (giant panda) (Eukaryotes > Animals > Mammals > Carnivora)
Genes are placed on KEGG's reference pathway by orthology. The organism may not use every step.
Class: Metabolism > Glycan biosynthesis and metabolism

Keratan sulfate (KS) is a glycosaminoglycan with the basic disaccharide unit of N-acetyllactosamine, Gal(b1-4)GlcNAc(b1-3), with sulfate esters at C-6 of GlcNAc and Gal residues. There are two types of KS distinguished by the protein linkage: type I for N-linked via the N-glycan core structure and type II for O-linked via the O-glycan core 2 structure.

Genes
- FUT8 (100470244): alpha-(1 [K00717; EC 2.4.1.68]
- B4GALT1 (100477164): UDP-Gal:betaGlcNAc beta 1,4- galactosyltransferase, polypeptide 1 [K07966; EC 2.4.1.22, 2.4.1.90, 2.4.1.38, 2.4.1.-]
- B4GALT2 (100471634): UDP-Gal:betaGlcNAc beta 1,4- galactosyltransferase, polypeptide 2 [K07967; EC 2.4.1.22, 2.4.1.90, 2.4.1.38, 2.4.1.-]
- B4GALT3 (100482718): beta-1 [K07968; EC 2.4.1.90, 2.4.1.38, 2.4.1.-]
- 100479119: beta-1 [K07968; EC 2.4.1.90, 2.4.1.38, 2.4.1.-]
- B4GAT1 (100481988): n-acetyllactosaminide beta-1 [K00741; EC 2.4.1.149]
- B3GNT2 (100484275): UDP-GlcNAc:betaGal beta-1 [K00741; EC 2.4.1.149]
- CHST6 (100477677): carbohydrate (N-acetylglucosamine 6-O) sulfotransferase 6 [K09671; EC 2.8.2.-]
- B4GALT4 (100481658): beta-1 [K07969; EC 2.4.1.90, 2.4.1.275, 2.4.1.-]
- B3GNT7 (100469073): UDP-GlcNAc:betaGal beta-1 [K09664; EC 2.4.1.-]
- CHST1 (100472620): carbohydrate (keratan sulfate Gal-6) sulfotransferase 1 [K01022; EC 2.8.2.21]
- ST3GAL3 (100472631): ST3 beta-galactoside alpha-2,3-sialyltransferase 3 [K00781; EC 2.4.3.6]
- 100463898: uncharacterized LOC100463898 [K04745; EC 2.8.2.-]
- CHST4 (100480348): carbohydrate sulfotransferase 4-like [K04746; EC 2.8.2.-]
- ST3GAL1 (100467054): ST3 beta-galactoside alpha-2,3-sialyltransferase 1 [K00780; EC 2.4.3.2, 2.4.3.4]
- ST3GAL2 (100481599): ST3 beta-galactoside alpha-2,3-sialyltransferase 2 [K03368; EC 2.4.3.2, 2.4.3.4]
